Propanoate degradation in Billgrantia pellis

Class: Organic acid metabolism. Proteins placed by automatic annotation (unreviewed entries).

Member: aconitate hydratase (EC 4.2.1.3); 2-methylisocitrate dehydratase (EC 4.2.1.99). Genes: acnB (F0A17_04665, A0A7V7KJ33)
  citrate = D-threo-isocitrate [RHEA:10336]
  (2S,3R)-3-hydroxybutane-1,2,3-tricarboxylate = 2-methyl-cis-aconitate + H2O [RHEA:17941]
Member: methylisocitrate lyase (EC 4.1.3.30). Genes: prpB (F0A17_05925, A0A7V7KI10)
  (2S,3R)-3-hydroxybutane-1,2,3-tricarboxylate = pyruvate + succinate [RHEA:16809]
Member: 2-methylcitrate dehydratase (EC 4.2.1.79). Genes: prpD (F0A17_05905, A0A7V7KG64)
  (2S,3S)-2-methylcitrate = 2-methyl-cis-aconitate + H2O [RHEA:17725]
